Fatty acid beta-oxidation in Caenispirillum bisanense

Class: Lipid metabolism. Proteins placed by automatic annotation (unreviewed entries).

Member: 3-hydroxyacyl-CoA dehydrogenase (EC 1.1.1.35). Genes: SAMN05421508_105252 (A0A286GLB3), SAMN05421508_11735 (A0A286H1E2)
  a (3S)-3-hydroxyacyl-CoA + NAD(+) = a 3-oxoacyl-CoA + NADH + H(+) [RHEA:22432]
